Organism: Lotus japonicus
Source: MapMan bin assignment (MapMan store resource 543)

Calnexin/calreticulin chaperone system (8):
lotjagi4g1v0237900, lotjagi1g1v0487200, lotjagi6g1v0308800, lotjagi4g1v0416900, lotjagi5g1v0192500, lotjagi1g1v0331500, lotjagi6g1v0360500, lotjagi3g1v0500600

BiP chaperone system (11):
lotjagi1g1v0378400 lotjagi3g1v0362500 lotjagi1g1v0443700 lotjagi1g1v0761200 lotjagi6g1v0196900 lotjagi1g1v0031300 lotjagi6g1v0167400 lotjagi5g1v0318000 lotjagi3g1v0016300 lotjagi1g1v0692000 lotjagi6g1v0035100

MapMan bin: Protein homeostasis > protein quality control > ER Quality Control (ERQC) machinery
Identifier: 19.1.1
Parent bin: Protein homeostasis > protein quality control
Child terms with annotated genes: Protein homeostasis > protein quality control > ER Quality Control (ERQC) machinery > calnexin/calreticulin chaperone system (8); Protein homeostasis > protein quality control > ER Quality Control (ERQC) machinery > BiP chaperone system (11)
